A KEGG organism pathway
Organism: Staphylococcus edaphicus (Prokaryotes > Bacteria > Bacilli > Staphylococcus)
Projected from a reference pathway through KEGG orthologs, so not all of it need apply to this organism.

Reaction sequence 1 (genes listed for only part of it):
Step 1: GTP => Formamidopyrimidine nucleoside triphosphate. GTP + H2O <=> Formamidopyrimidine nucleoside triphosphate (R00428, EC 3.5.4.16). Catalysed by GTP cyclohydrolase IB: folE2 (MNY58_11570).
Step 2: Formamidopyrimidine nucleoside triphosphate => 2,5-Diaminopyrimidine nucleoside triphosphate. Formamidopyrimidine nucleoside triphosphate + H2O <=> 2,5-Diaminopyrimidine nucleoside triphosphate + Formate (R05046, EC 3.5.4.16). Catalysed by GTP cyclohydrolase IB: folE2.
Step 3: 2,5-Diaminopyrimidine nucleoside triphosphate <=> 2,5-Diamino-6-(5'-triphosphoryl-3',4'-trihydroxy-2'-oxopentyl)-amino-4-oxopyrimidine (R05048, EC 3.5.4.16). Catalysed by GTP cyclohydrolase IB: folE2.
Step 4: 2,5-Diamino-6-(5'-triphosphoryl-3',4'-trihydroxy-2'-oxopentyl)-amino-4-oxopyrimidine => 7,8-Dihydroneopterin 3'-triphosphate. 7,8-Dihydroneopterin 3'-triphosphate + H2O <=> 2,5-Diamino-6-(5'-triphosphoryl-3',4'-trihydroxy-2'-oxopentyl)-amino-4-oxopyrimidine (R04639, EC 3.5.4.16). Catalysed by GTP cyclohydrolase IB: folE2.
Step 5: 7,8-Dihydroneopterin 3'-triphosphate => Dihydroneopterin phosphate. Reaction R04638. No gene is listed for this step.
Step 6: Dihydroneopterin phosphate => 7,8-Dihydroneopterin. Reaction R04621. No gene is listed for this step.
Alternative to steps 5-6: 7,8-Dihydroneopterin 3'-triphosphate => 7,8-Dihydroneopterin. 7,8-Dihydroneopterin 3'-triphosphate + 3 H2O <=> 7,8-Dihydroneopterin + 3 Orthophosphate (R04620, EC 3.1.3.1). Catalysed by alkaline phosphatase: MNY58_03195.
Step 7: 7,8-Dihydroneopterin => 6-(Hydroxymethyl)-7,8-dihydropterin. 7,8-Dihydroneopterin <=> Glycolaldehyde + 6-(Hydroxymethyl)-7,8-dihydropterin (R03504, EC 4.1.2.25). Catalysed by 7,8-dihydroneopterin aldolase/epimerase/oxygenase: folB (MNY58_12135).
Step 8: 6-(Hydroxymethyl)-7,8-dihydropterin => 6-Hydroxymethyl-7,8-dihydropterin diphosphate. ATP + 6-(Hydroxymethyl)-7,8-dihydropterin <=> AMP + 6-Hydroxymethyl-7,8-dihydropterin diphosphate (R03503, EC 2.7.6.3). Catalysed by 2-amino-4-hydroxy-6-hydroxymethyldihydropteridine diphosphokinase: folK (MNY58_12130).
Step 9: From the product of step 7: 6-(Hydroxymethyl)-7,8-dihydropterin => Dihydropteroate. 6-(Hydroxymethyl)-7,8-dihydropterin + 4-Aminobenzoate <=> Dihydropteroate + H2O (R03066, EC 2.5.1.15). Catalysed by dihydropteroate synthase: folP (MNY58_12140).
Step 10: From the product of step 8: 6-Hydroxymethyl-7,8-dihydropterin diphosphate => Dihydropteroate. 6-Hydroxymethyl-7,8-dihydropterin diphosphate + 4-Aminobenzoate <=> Diphosphate + Dihydropteroate (R03067, EC 2.5.1.15). Catalysed by dihydropteroate synthase: folP.
Step 11: Dihydropteroate => Dihydrofolate. ATP + Dihydropteroate + L-Glutamate <=> ADP + Orthophosphate + Dihydrofolate (R02237, EC 6.3.2.12, 6.3.2.17). Catalysed by dihydrofolate synthase / folylpolyglutamate synthase: MNY58_06275.
Step 12: Dihydrofolate <=> Tetrahydrofolate. Tetrahydrofolate + NAD+ <=> Dihydrofolate + NADH + H+ (R00936, EC 1.5.1.3). Catalysed by dihydrofolate reductase: MNY58_07345. Alternatively: Tetrahydrofolate + NADP+ <=> Dihydrofolate + NADPH + H+ (R00939, EC 1.5.1.3). Catalysed by dihydrofolate reductase: MNY58_07345.

Reaction sequence 2:
Step 1: GTP => Formamidopyrimidine nucleoside triphosphate. Reaction R00428 (folE2), as in step 1 of reaction sequence 1.
Step 2: Formamidopyrimidine nucleoside triphosphate => 2,5-Diaminopyrimidine nucleoside triphosphate. Reaction R05046 (folE2), as in step 2 of reaction sequence 1.
Step 3: 2,5-Diaminopyrimidine nucleoside triphosphate => 2,5-Diamino-6-(5'-triphosphoryl-3',4'-trihydroxy-2'-oxopentyl)-amino-4-oxopyrimidine. Reaction R05048 (folE2), as in step 3 of reaction sequence 1.
Step 4: 2,5-Diamino-6-(5'-triphosphoryl-3',4'-trihydroxy-2'-oxopentyl)-amino-4-oxopyrimidine => 7,8-Dihydroneopterin 3'-triphosphate. Reaction R04639 (folE2), as in step 4 of reaction sequence 1.
Step 5: 7,8-Dihydroneopterin 3'-triphosphate => 6-Carboxy-5,6,7,8-tetrahydropterin. 7,8-Dihydroneopterin 3'-triphosphate + H2O <=> 6-Carboxy-5,6,7,8-tetrahydropterin + Acetaldehyde + Triphosphate (R09959, EC 4.1.2.50). Catalysed by 6-pyruvoyltetrahydropterin/6-carboxytetrahydropterin synthase: MNY58_01660, queD (MNY58_10870).
Step 6: 6-Carboxy-5,6,7,8-tetrahydropterin => 7-Carboxy-7-carbaguanine. 6-Carboxy-5,6,7,8-tetrahydropterin <=> 7-Carboxy-7-carbaguanine + Ammonia (R10002, EC 4.3.99.3). Catalysed by 7-carboxy-7-deazaguanine synthase: queE (MNY58_10875).
Step 7: 7-Carboxy-7-carbaguanine => 7-Cyano-7-carbaguanine. 2 ATP + Ammonia + 7-Carboxy-7-carbaguanine <=> 2 AMP + 2 Diphosphate + 7-Cyano-7-carbaguanine (R09978, EC 6.3.4.20). Catalysed by 7-cyano-7-deazaguanine synthase: queC (MNY58_10865).
Step 8: 7-Cyano-7-carbaguanine => 7-Aminomethyl-7-carbaguanine. 7-Aminomethyl-7-carbaguanine + 2 NADP+ <=> 7-Cyano-7-carbaguanine + 2 NADPH + 2 H+ (R07605, EC 1.7.1.13). Catalysed by 7-cyano-7-deazaguanine reductase: queF (MNY58_10775).

Reaction sequence 3:
Step 1: GTP => (8S)-3',8-Cyclo-7,8-dihydroguanosine 5'-triphosphate. GTP + S-Adenosyl-L-methionine + Reduced acceptor <=> (8S)-3',8-Cyclo-7,8-dihydroguanosine 5'-triphosphate + 5'-Deoxyadenosine + L-Methionine + Acceptor (R09394, EC 4.1.99.22). Catalysed by GTP 3',8-cyclase: moaA (MNY58_03455).
Step 2: (8S)-3',8-Cyclo-7,8-dihydroguanosine 5'-triphosphate => Precursor Z. (8S)-3',8-Cyclo-7,8-dihydroguanosine 5'-triphosphate + H2O <=> Precursor Z + Diphosphate (R11372, EC 4.6.1.17). Catalysed by cyclic pyranopterin monophosphate synthase: moaC (MNY58_03425).
Step 3: Precursor Z => Molybdopterin. Precursor Z + 2 Thiocarboxy-[sulfur-carrier protein] <=> Molybdopterin + 2 Sulfur-carrier protein (R09395, EC 2.8.1.12). Catalysed by molybdopterin synthase catalytic subunit: MNY58_03440.
Step 4: Molybdopterin => Adenylated molybdopterin. ATP + Molybdopterin <=> Diphosphate + Adenylated molybdopterin (R09726, EC 2.7.7.75). Catalysed by molybdopterin adenylyltransferase: MNY58_03420.
Step 5: Adenylated molybdopterin => Molybdoenzyme molybdenum cofactor. Adenylated molybdopterin + Molybdate <=> Molybdoenzyme molybdenum cofactor + AMP + H2O (R09735, EC 2.10.1.1). Catalysed by molybdopterin molybdotransferase: MNY58_03430.

Further reactions:
GTP => 2,5-Diamino-6-(5-phospho-D-ribosylamino)pyrimidin-4(3H)-one. GTP + 4 H2O <=> Formate + 2,5-Diamino-6-(5-phospho-D-ribosylamino)pyrimidin-4(3H)-one + 2 Orthophosphate (R00425, EC 3.5.4.25). Catalysed by 3,4-dihydroxy 2-butanone 4-phosphate synthase / GTP cyclohydrolase II: ribB (MNY58_05755).
7,8-Dihydroneopterin 3'-triphosphate => 6-Pyruvoyltetrahydropterin. 7,8-Dihydroneopterin 3'-triphosphate <=> 6-Pyruvoyltetrahydropterin + Triphosphate (R04286, EC 4.2.3.12). Catalysed by 6-pyruvoyltetrahydropterin/6-carboxytetrahydropterin synthase: MNY58_01660, queD.
7,8-Dihydroneopterin => 7,8-Dihydroxanthopterin. 7,8-Dihydroneopterin + Oxygen <=> 7,8-Dihydroxanthopterin + Formate + Glycolaldehyde (R11037, EC 1.13.11.81). Catalysed by 7,8-dihydroneopterin aldolase/epimerase/oxygenase: folB.
7,8-Dihydroneopterin <=> 7,8-Dihydromonapterin (R11073, EC 5.1.99.8). Catalysed by 7,8-dihydroneopterin aldolase/epimerase/oxygenase: folB.
Dihydrofolate <=> Folate. Dihydrofolate + NAD+ <=> Folate + NADH + H+ (R02235, EC 1.5.1.3). Catalysed by dihydrofolate reductase: MNY58_07345.
Folate => Tetrahydrofolate. Tetrahydrofolate + 2 NAD+ <=> Folate + 2 NADH + 2 H+ (R00937, EC 1.5.1.3). Catalysed by dihydrofolate reductase: MNY58_07345.
Tetrahydrofolate <=> THF-L-glutamate. ATP + Tetrahydrofolate + L-Glutamate <=> ADP + Orthophosphate + THF-L-glutamate (R00942, EC 6.3.2.17). Catalysed by dihydrofolate synthase / folylpolyglutamate synthase: MNY58_06275.
Folate => Tetrahydrofolate. Tetrahydrofolate + 2 NADP+ <=> Folate + 2 NADPH + 2 H+ (R00940, EC 1.5.1.3). Catalysed by dihydrofolate reductase: MNY58_07345.
Dihydrofolate <=> Folate. Dihydrofolate + NADP+ <=> Folate + NADPH + H+ (R02236, EC 1.5.1.3). Catalysed by dihydrofolate reductase: MNY58_07345.
7,8-Dihydrobiopterin => Tetrahydrobiopterin. Tetrahydrobiopterin + NADP+ <=> 7,8-Dihydrobiopterin + NADPH + H+ (R11765, EC 1.5.1.3). Catalysed by dihydrofolate reductase: MNY58_07345.
Molybdoenzyme molybdenum cofactor => Guanylyl molybdenum cofactor. Molybdoenzyme molybdenum cofactor + GTP <=> Guanylyl molybdenum cofactor + Diphosphate (R11581, EC 2.7.7.77). Catalysed by molybdenum cofactor guanylyltransferase: mobA (MNY58_03450).
Chorismate => 4-Amino-4-deoxychorismate. Chorismate + L-Glutamine <=> 4-Amino-4-deoxychorismate + L-Glutamate (R01716, EC 2.6.1.85). Catalysed by para-aminobenzoate synthetase component II: MNY58_10860; para-aminobenzoate synthetase component I: MNY58_10855.
4-Amino-4-deoxychorismate => 4-Aminobenzoate. 4-Amino-4-deoxychorismate <=> 4-Aminobenzoate + Pyruvate (R05553, EC 4.1.3.38). Catalysed by 4-amino-4-deoxychorismate lyase: MNY58_10850.
THF-polyglutamate <=> THF-polyglutamate. ATP + THF-polyglutamate(n) + L-Glutamate <=> ADP + Orthophosphate + THF-polyglutamate(n+1) (R04241, EC 6.3.2.17). Catalysed by dihydrofolate synthase / folylpolyglutamate synthase: MNY58_06275.

The pathway described above: Folate biosynthesis - Staphylococcus edaphicus
KEGG pathway seda00790
Class: Metabolism > Metabolism of cofactors and vitamins

Modules complete in this genome:
Tetrahydrofolate biosynthesis, GTP => THF (M00126)
Molybdenum cofactor biosynthesis, GTP => molybdenum cofactor (M00880)
PreQ1 biosynthesis, GTP => 7-Aminomethyl-7-deazaguanine (M00988)
